# Protein homeostasis > autophagy > phagophore expansion > ATG8-binding cargo receptor activities > cargo receptor protein (ATI1/2)

Organism: Solanum tuberosum
Source: MapMan bin assignment (PLAZA 5.0)

Genes assigned to this bin (2):
- LOC102600197 (ATG8-interacting protein 1-like)
- LOC102605159 (ATG8-interacting protein 1-like)

Identifier: 19.3.3.1.1
Parent bin: Protein homeostasis > autophagy > phagophore expansion > ATG8-binding cargo receptor activities
